Organism: Aquamicrobium defluvii. Proteins placed by automatic annotation (unreviewed entries).

Sub-pathway: IMP from hypoxanthine
Step 1 of 1: hypoxanthine phosphoribosyltransferase (EC 2.4.2.8). Genes: DES43_103166 (A0A011UX63)
  GMP + diphosphate = guanine + 5-phospho-alpha-D-ribose 1-diphosphate [RHEA:25424]
  IMP + diphosphate = hypoxanthine + 5-phospho-alpha-D-ribose 1-diphosphate [RHEA:17973]

Pathway: IMP biosynthesis via salvage pathway (purine metabolism) in Aquamicrobium defluvii.
